UDP-alpha-D-xylose biosynthesis in Penicillium steckii

Class: Nucleotide-sugar biosynthesis. Proteins placed by automatic annotation (unreviewed entries).

Sub-pathway: UDP-alpha-D-xylose from UDP-alpha-D-glucuronate
Step 1 of 1: UDP-glucuronate decarboxylase (EC 4.1.1.35). Genes: PENSTE_c012G01645 (A0A1V6T518)
  UDP-alpha-D-glucuronate + H(+) = UDP-alpha-D-xylose + CO2 [RHEA:23916]
